Galactose metabolism in Romboutsia weinsteinii

Class: Carbohydrate metabolism. Proteins placed by automatic annotation (unreviewed entries).

Member: galactokinase (EC 2.7.1.6). Genes: galK (CHL78_013225, A0A371J1E3)
  alpha-D-galactose + ATP = alpha-D-galactose 1-phosphate + ADP + H(+) [RHEA:13553]
Member: UDP-glucose--hexose-1-phosphate uridylyltransferase (EC 2.7.7.12). Genes: galT (CHL78_019800, A0A371IXC2)
  alpha-D-galactose 1-phosphate + UDP-alpha-D-glucose = alpha-D-glucose 1-phosphate + UDP-alpha-D-galactose [RHEA:13989]
Member: UDP-glucose 4-epimerase (EC 5.1.3.2). Genes: galE (CHL78_019795, A0A371IXC6), galE (CHL78_009295, A0A371J3P2)
  UDP-alpha-D-glucose = UDP-alpha-D-galactose [RHEA:22168]
Other members. Genes: galT (CHL78_019075, A0A371IXQ1)
